Protein sumoylation in Chondrus crispus

Class: Protein modification. Proteins placed by automatic annotation (unreviewed entries).

Other members. Genes: CHC_T00002791001 (R7Q6E1)
